A KEGG organism pathway
Organism: Kosakonia sacchari (Prokaryotes > Bacteria > Enterobacteria > Kosakonia)
Genes are placed on KEGG's reference pathway by orthology. The organism may not use every step.

[Reactions]
Links L-Aspartate 4-semialdehyde and L-2,4-Diaminobutanoate. L-Glutamate + L-Aspartate 4-semialdehyde <=> 2-Oxoglutarate + L-2,4-Diaminobutanoate (R06977, EC 2.6.1.76). Catalysed by diaminobutyrate-2-oxoglutarate transaminase: C813_03665.
Links L-2,4-Diaminobutanoate and 1,3-Diaminopropane. L-2,4-Diaminobutanoate <=> 1,3-Diaminopropane + CO2 (R07650, EC 4.1.1.86). Catalysed by L-2,4-diaminobutyrate decarboxylase: C813_03660.

The pathway described above: Biosynthesis of various siderophores - Kosakonia sacchari
KEGG pathway ksa00975
Class: Metabolism > Biosynthesis of other secondary metabolites
